A KEGG organism pathway
Organism: Campylobacter hominis (Prokaryotes > Bacteria > Campylobacterota > Campylobacter)
Projected from a reference pathway through KEGG orthologs, so not all of it need apply to this organism.

## Reactions
- Phenol => 4-Hydroxybenzoate. 4-Hydroxybenzoate <=> Phenol + CO2 (R01238, EC 4.1.1.61). Catalysed by flavin prenyltransferase: CHAB381_0922; vanillate/4-hydroxybenzoate decarboxylase subunit D: CHAB381_0260.
- Benzonitrile => Benzoate. Benzonitrile + 2 H2O <=> Benzoate + Ammonia (R05591, EC 3.5.5.1). Catalysed by nitrilase: CHAB381_0911.

The pathway described above: Aminobenzoate degradation - Campylobacter hominis
KEGG pathway cha00627
Class: Metabolism > Xenobiotics biodegradation and metabolism
